Pathway: Cysteine and methionine metabolism - Xiashengella succiniciproducens
KEGG pathway alkq00270
Organism: Xiashengella succiniciproducens (Prokaryotes > Bacteria > Bacteroidota > Xiashengella)
The steps and any description are KEGG's general ones. This genome's genes are matched to them by orthology.
Class: Metabolism > Amino acid metabolism

## Cysteine biosynthesis, serine => cysteine (module M00021, complete in this genome)
(1) L-Serine <=> O-Acetyl-L-serine. L-Serine + Acetyl-CoA <=> O-Acetyl-L-serine + CoA (R00586, EC 2.3.1.30). Catalysed by serine O-acetyltransferase: M9189_06690.
(2) O-Acetyl-L-serine + Hydrogen sulfide => L-Cysteine. O-Acetyl-L-serine + Hydrogen sulfide <=> L-Cysteine + Acetate (R00897, EC 2.5.1.47). Catalysed by cysteine synthase: cysK (M9189_09700).

## Methionine biosynthesis, aspartate => homoserine => methionine (module M00017, partly present)
(1) L-Aspartate => 4-Phospho-L-aspartate. ATP + L-Aspartate <=> ADP + 4-Phospho-L-aspartate (R00480, EC 2.7.2.4). Catalysed by aspartate kinase: M9189_02300, M9189_03545; bifunctional aspartokinase / homoserine dehydrogenase 1: thrA (M9189_08275).
(2) 4-Phospho-L-aspartate => L-Aspartate 4-semialdehyde. L-Aspartate 4-semialdehyde + Orthophosphate + NADP+ <=> 4-Phospho-L-aspartate + NADPH + H+ (R02291, EC 1.2.1.11). Catalysed by aspartate-semialdehyde dehydrogenase: M9189_12550.
(3) L-Aspartate 4-semialdehyde <=> L-Homoserine. L-Homoserine + NAD+ <=> L-Aspartate 4-semialdehyde + NADH + H+ (R01773, EC 1.1.1.3). Catalysed by bifunctional aspartokinase / homoserine dehydrogenase 1: thrA. Alternatively: L-Homoserine + NADP+ <=> L-Aspartate 4-semialdehyde + NADPH + H+ (R01775, EC 1.1.1.3). Catalysed by bifunctional aspartokinase / homoserine dehydrogenase 1: thrA.
(4) L-Homoserine <=> O-Succinyl-L-homoserine. Succinyl-CoA + L-Homoserine <=> CoA + O-Succinyl-L-homoserine (R01777, EC 2.3.1.46). Catalysed by homoserine O-succinyltransferase/O-acetyltransferase: metA (M9189_12210).
(5) O-Succinyl-L-homoserine => L-Cystathionine. Reaction R03260. No gene is listed for this step.
(6) From the product of step 3: L-Homoserine => O-Phospho-L-homoserine. Reaction R01771. No gene is listed for this step.
(7) O-Phospho-L-homoserine => L-Cystathionine. Reaction R13363. No gene is listed for this step.
(8) L-Cystathionine => L-Homocysteine. L-Cystathionine + H2O <=> L-Homocysteine + Ammonia + Pyruvate (R01286, EC 4.4.1.13). Catalysed by cysteine-S-conjugate beta-lyase: M9189_06850.
(9) L-Homocysteine => L-Methionine. 5-Methyltetrahydrofolate + L-Homocysteine <=> Tetrahydrofolate + L-Methionine (R00946, EC 2.1.1.13). Catalysed by 5-methyltetrahydrofolate--homocysteine methyltransferase: metH (M9189_01170).

## Methionine degradation (module M00035, partly present)
(1) L-Methionine => S-Adenosyl-L-methionine. Orthophosphate + Diphosphate + S-Adenosyl-L-methionine <=> ATP + L-Methionine + H2O (R00177, EC 2.5.1.6). Catalysed by S-adenosylmethionine synthetase: metK (M9189_12485).
(2) S-Adenosyl-L-methionine => S-Adenosyl-L-homocysteine. S-Adenosyl-L-methionine + DNA cytosine <=> S-Adenosyl-L-homocysteine + 5-Methylcytosine in DNA (R04858, EC 2.1.1.37). Catalysed by DNA (cytosine-5)-methyltransferase 1: M9189_02965.
(3) S-Adenosyl-L-homocysteine => L-Homocysteine. S-Adenosyl-L-homocysteine + H2O <=> Adenosine + L-Homocysteine (R00192, EC 3.13.2.1). Catalysed by adenosylhomocysteinase: ahcY (M9189_01440).
(4) L-Serine + L-Homocysteine => L-Cystathionine. Reaction R01290. No gene is listed for this step.

## Further reactions
- Methanethiol => L-Methionine. O-Acetyl-L-homoserine + Methanethiol <=> L-Methionine + Acetate (R00651, EC 2.5.1.49). Catalysed by O-acetylhomoserine (thiol)-lyase: M9189_04505, M9189_04435.
- L-Homoserine => O-Acetyl-L-homoserine. Acetyl-CoA + L-Homoserine <=> CoA + O-Acetyl-L-homoserine (R01776, EC 2.3.1.31). Catalysed by homoserine O-succinyltransferase/O-acetyltransferase: metA.
- O-Acetyl-L-homoserine => L-Homocysteine. O-Acetyl-L-homoserine + Hydrogen sulfide <=> L-Homocysteine + Acetate (R01287, EC 2.5.1.49). Catalysed by O-acetylhomoserine (thiol)-lyase: M9189_04505, M9189_04435.
- O-Acetyl-L-homoserine => L-Homocysteine. O-Acetyl-L-homoserine + Thiosulfate + Thioredoxin + H+ <=> L-Homocysteine + Sulfite + Thioredoxin disulfide + Acetate (R02026). Catalysed by O-acetylhomoserine (thiol)-lyase: M9189_04505, M9189_04435.
- 2-Oxobutanoate <=> (S)-2-Aminobutanoate. (S)-2-Aminobutanoate + 2-Oxoglutarate <=> 2-Oxobutanoate + L-Glutamate (R10991, EC 2.6.1.42). Catalysed by branched-chain amino acid aminotransferase: M9189_00170, M9189_09345.
- (S)-2-Aminobutanoate => gamma-L-Glutamyl-L-2-aminobutyrate. ATP + L-Glutamate + (S)-2-Aminobutanoate <=> ADP + Orthophosphate + gamma-L-Glutamyl-L-2-aminobutyrate (R10993, EC 6.3.2.2). Catalysed by glutamate---cysteine ligase: M9189_04325.
- L-Cysteine <=> Pyruvate. L-Cysteine + H2O <=> Hydrogen sulfide + Pyruvate + Ammonia (R00782, EC 4.4.1.13). Catalysed by cysteine-S-conjugate beta-lyase: M9189_06850.
- 3-Sulfino-L-alanine => 3-Sulfinylpyruvate. 3-Sulfino-L-alanine + 2-Oxoglutarate <=> 3-Sulfinylpyruvate + L-Glutamate (R02619, EC 2.6.1.1). Catalysed by aspartate aminotransferase: M9189_02230, M9189_05770.
- L-Cysteine <=> Mercaptopyruvate. L-Cysteine + 2-Oxoglutarate <=> Mercaptopyruvate + Glutamate (R00896, EC 2.6.1.1). Catalysed by aspartate aminotransferase: M9189_02230, M9189_05770.
- L-Cysteate <=> 3-Sulfopyruvate. L-Cysteate + 2-Oxoglutarate <=> 3-Sulfopyruvate + L-Glutamate (R02433, EC 2.6.1.1). Catalysed by aspartate aminotransferase: M9189_02230, M9189_05770.
- L-Cystine => Thiocysteine. L-Cystine + H2O <=> Pyruvate + Ammonia + Thiocysteine (R02408, EC 4.4.1.13). Catalysed by cysteine-S-conjugate beta-lyase: M9189_06850.
- O-Phospho-L-serine <=> 3-Phosphonooxypyruvate. O-Phospho-L-serine + 2-Oxoglutarate <=> 3-Phosphonooxypyruvate + L-Glutamate (R04173, EC 2.6.1.52). Catalysed by phosphoserine aminotransferase: serC (M9189_06735).
- 3-Phosphonooxypyruvate <=> 3-Phospho-D-glycerate. 3-Phospho-D-glycerate + NAD+ <=> 3-Phosphonooxypyruvate + NADH + H+ (R01513, EC 1.1.1.95). Catalysed by D-3-phosphoglycerate dehydrogenase / 2-oxoglutarate reductase: M9189_06740.
- O-Phospho-L-serine => L-Cysteine. O-Phospho-L-serine + Hydrogen sulfide <=> L-Cysteine + Orthophosphate (R07274, EC 2.5.1.47). Catalysed by cysteine synthase: cysK.
- (2R)-3-Sulfolactate <=> 3-Sulfopyruvate. (2R)-3-Sulfolactate + NAD+ <=> 3-Sulfopyruvate + NADH + H+ (R07136, EC 1.1.1.37). Catalysed by malate dehydrogenase: mdh (M9189_03635).

## Modules complete in this genome
- Cysteine biosynthesis, serine => cysteine (M00021)
